MapMan bin: Carbohydrate metabolism > sucrose metabolism > biosynthesis > sucrose-phosphate synthase
Species: Saccharum spontaneum
Database: MapMan bin assignment (PLAZA 5.0)
Identifier: 3.1.2.7
Parent bin: Carbohydrate metabolism > sucrose metabolism > biosynthesis

Genes assigned to this bin (18):
Sspon.04G0016660-2B Sspon.07G0002100-3C Sspon.05G0016820-2C Sspon.04G0016670-1A Sspon.07G0002100-1A Sspon.03G0028140-1P Sspon.04G0016660-3C Sspon.04G0016660-4P Sspon.04G0016660-2T Sspon.03G0028140-3D Sspon.03G0028140-1B Sspon.04G0016660-1T Sspon.04G0016660-1P Sspon.03G0028140-2C Sspon.05G0016820-1A Sspon.04G0016660-3P Sspon.04G0016660-1A Sspon.05G0016820-3D
